Organism: Fragaria vesca
Source: MapMan bin assignment (PLAZA 5.0)

Genes assigned to this bin (1):
- FvH4_1g19720

MapMan bin: Cytoskeleton organisation > plastid movement > accessory motility factor (KAC)
Identifier: 20.5.2
Parent bin: Cytoskeleton organisation > plastid movement
